Organism: Marchantia polymorpha
Source: MapMan bin assignment (PLAZA 5.0)

Methylase (1):
Mapoly0078s0032

TDRD3-TOP3B reader complex (2):
Mapoly0040s0028, Mapoly0014s0219

MapMan bin: Chromatin organisation > post-translational histone modification > histone arginine methylation
Identifier: 12.3.4
Parent bin: Chromatin organisation > post-translational histone modification
Child terms with annotated genes: Chromatin organisation > post-translational histone modification > histone arginine methylation > histone methylase (PRMT1) (1); Chromatin organisation > post-translational histone modification > histone arginine methylation > TDRD3-TOP3B methyl-arginine reader complex (2)
